Organism: Mus musculus (translated from human by orthology)
Evidence: text mining, prediction, high-throughput screens or automatic expansion of pathway diagrams; not curated as such by hand

Text-mined or predicted regulation:
1. Tp53 (Cellular tumor antigen p53) induces transcription of [this gene product] [ExTRI; PMID 10321740, 10777217, 11158615, 11313463, 11313981, 11429705, 11919562, 12024039, 12374749, 12384701, 12702557, 14743206, 15077176, 15192123, 16009130, 24006445, 24388982]
2. Dnmt1 (DNA (cytosine-5)-methyltransferase 1) induces transcription of [this gene product] [ExTRI; PMID 24006445]
3. Esr1 (Estrogen receptor) induces transcription of [this gene product] [ExTRI; PMID 24160266]
4. Ezh2 (Histone-lysine N-methyltransferase EZH2) induces transcription of [this gene product] [ExTRI; PMID 24006445]
5. Litaf (Lipopolysaccharide-induced tumor necrosis factor-alpha factor homolog) induces transcription of [this gene product] [ExTRI; PMID 10321740]
6. Ssrp1 (FACT complex subunit SSRP1) induces transcription of [this gene product] [ExTRI; PMID 12374749]
7. Tp63 (Tumor protein 63) induces transcription of [this gene product] [ExTRI; PMID 12374749]
8. Tp73 (Tumor protein p73) induces transcription of [this gene product] [ExTRI; PMID 10777217]
9. Transcription factors without a cited paper, each regulates transcription of [this gene product]: Ctcf, E2f4, Ets1, Fos [PAZAR, DoRothEA confidence D]

Target: Mrpl41
Identifier: Q9CQN7
Protein name: Large ribosomal subunit protein mL41